A KEGG organism pathway
Organism: Pedobacter heparinus (Prokaryotes > Bacteria > Bacteroidota > Pedobacter)
The steps and any description are KEGG's general ones. This genome's genes are matched to them by orthology.

Reactions:
  L-Aspartate => 4-Phospho-L-aspartate. ATP + L-Aspartate <=> ADP + 4-Phospho-L-aspartate (R00480, EC 2.7.2.4). Catalysed by aspartate kinase: Phep_2925, Phep_2333; bifunctional aspartokinase / homoserine dehydrogenase 1: Phep_3804.
  Sulfate => Adenylyl sulfate. ATP + Sulfate <=> Diphosphate + Adenylyl sulfate (R00529, EC 2.7.7.4). Catalysed by sulfate adenylyltransferase subunit 1: Phep_3087; sulfate adenylyltransferase subunit 2: Phep_3088.
  Pyruvate + L-Aspartate 4-semialdehyde => (2S,4S)-4-Hydroxy-2,3,4,5-tetrahydrodipicolinate. L-Aspartate 4-semialdehyde + Pyruvate <=> (2S,4S)-4-Hydroxy-2,3,4,5-tetrahydrodipicolinate + H2O (R10147, EC 4.3.3.7). Catalysed by 4-hydroxy-tetrahydrodipicolinate synthase: Phep_0522, Phep_2814, Phep_3319, Phep_3581.
  (2S,4S)-4-Hydroxy-2,3,4,5-tetrahydrodipicolinate => 2,3,4,5-Tetrahydrodipicolinate. 2,3,4,5-Tetrahydrodipicolinate + NAD+ + H2O <=> (2S,4S)-4-Hydroxy-2,3,4,5-tetrahydrodipicolinate + NADH + H+ (R04198, EC 1.17.1.8). Catalysed by 4-hydroxy-tetrahydrodipicolinate reductase: Phep_3529.
  (2S,4S)-4-Hydroxy-2,3,4,5-tetrahydrodipicolinate => 2,3,4,5-Tetrahydrodipicolinate. 2,3,4,5-Tetrahydrodipicolinate + NADP+ + H2O <=> (2S,4S)-4-Hydroxy-2,3,4,5-tetrahydrodipicolinate + NADPH + H+ (R04199, EC 1.17.1.8). Catalysed by 4-hydroxy-tetrahydrodipicolinate reductase: Phep_3529.

Other genes on the map:
  Phep_3654: aspartate-semialdehyde dehydrogenase [K00133; EC 1.2.1.11]

Name of this pathway: Monobactam biosynthesis - Pedobacter heparinus
KEGG pathway phe00261
Class: Metabolism > Biosynthesis of other secondary metabolites

Monobactams are beta-lactam antibiotics containing a monocyclic beta-lactam nucleus, which is structurally different from penicillin and cephalosporin core structures with another fused ring. This diagram shows biosynthesis of nocardicin A, a naturally occurring monobactam, via the pentapeptide formed by condensation of L-4-hydroxyphenylglycine (L-pHPG), L-arginine and L-serine. Other naturally occurring monobactams are also shown but the biosynthetic pathway is not yet fully characterized. Sulfazecin and other 3-aminomonobactamic acid derivatives are derived from serine or threonine, and tabtoxinine-beta-lactam is a phytotoxin. Aztreonam, a synthetic monobactam originally isolated as SQ 26,180 from Chromobacterium violaceum, is the first clinically used monobactam.
